EMBL GEMs Pararhodospirillum photometricum DSM 122: Polyprenyl Metabolism
Organism: Pararhodospirillum photometricum DSM 122
3 reactions and 2 genes.
The model file names no subsystems; reactions are grouped by the subsystem or pathway that their identifiers have in BiGG, VMH, KEGG or MetaCyc, so a group may be only a fragment of its pathway.

1. Decaprenyl synthase (DPPS), EC 2.5.1.91
   Farnesyl diphosphate + 7 Isopentenyl diphosphate -> 7 Diphosphate + All trans Decaprenyl diphosphate  (cytosol)
   Genes: WP_014413415.1

2. Undecaprenyl-diphosphate synthase (UDPDPS)
   Isopentenyl diphosphate + All trans Decaprenyl diphosphate -> Diphosphate + Undecaprenyl diphosphate  (cytosol)
   Genes: WP_014413415.1

3. 2C-methyl-D-erythritol 2,4 cyclodiphosphate dehydratase (MECDPDH)
   2-C-methyl-D-erythritol 2,4-cyclodiphosphate + H+ -> 1-hydroxy-2-methyl-2-(E)-butenyl 4-diphosphate + H2O  (cytosol)
   Genes: WP_041793713.1

Genes: WP_014413415.1, WP_041793713.1